A KEGG organism pathway
Organism: Epinephelus fuscoguttatus (brown-marbled grouper) (Eukaryotes > Animals > Fishes > other Teleostei)
Projected from a reference pathway through KEGG orthologs, so not all of it need apply to this organism.

Interactions and regulation (reference wiring, genes placed by orthology):
* Key: -> activation, -| inhibition, => induced expression, =| repressed expression, --- binding, -+- dissociation, ..> indirect effect, -/- lost interaction, ... state change.
* pex1 is linked to pex6 (relation type not given)
* pex6 is linked to pex26 (relation type not given)
* pex7 is linked to pex5/pex5la/pex5lb (relation type not given)
* pex5/pex5la/pex5lb is linked to pex14 (relation type not given)
* pex13 is linked to pex14 (relation type not given)

Genes:
* 125880105: isocitrate dehydrogenase [NADP], mitochondrial-like [K00031; EC 1.1.1.42]
* idh2 (125887238): isocitrate dehydrogenase [NADP], mitochondrial [K00031; EC 1.1.1.42]
* idh1 (125899569): isocitrate dehydrogenase [NADP] cytoplasmic [K00031; EC 1.1.1.42]
* xdh (125885130): xanthine dehydrogenase/oxidase [K00106; EC 1.17.1.4, 1.17.3.2]
* acox3 (125884066): peroxisomal acyl-coenzyme A oxidase 3 [K00232; EC 1.3.3.6]
* acox1 (125884803): peroxisomal acyl-coenzyme A oxidase 1 isoform X1 [K00232; EC 1.3.3.6]
* ddo (125900922): D-aspartate oxidase [K00272; EC 1.4.3.1]
* 125890653: D-amino-acid oxidase [K00273; EC 1.4.3.3]
* pipox (125889096): sarcosine oxidase / L-pipecolate oxidase [K00306; EC 1.5.3.1, 1.5.3.7]
* phyh (125882975): phytanoyl-CoA hydroxylase [K00477; EC 1.14.11.18]
* 125882996: carnitine O-acetyltransferase-like [K00624; EC 2.3.1.7]
* gnpat (125896782): dihydroxyacetone phosphate acyltransferase isoform X1 [K00649; EC 2.3.1.42]
* gnpat2 (125896847): dihydroxyacetone phosphate acyltransferase [K00649; EC 2.3.1.42]
* 125897983: bile acid-CoA:amino acid N-acyltransferase-like [K00659; EC 2.3.1.65, 3.1.2.27, 3.1.2.2]
* agps (125899824): alkyldihydroxyacetonephosphate synthase [K00803; EC 2.5.1.26]
* agxta (125896313): alanine--glyoxylate and serine--pyruvate aminotransferase a [K00830; EC 2.6.1.44, 2.6.1.45, 2.6.1.51]
* agxtb (125902464): alanine--glyoxylate and serine--pyruvate aminotransferase b [K00830; EC 2.6.1.44, 2.6.1.45, 2.6.1.51]
* mvk (125889873): mevalonate kinase [K00869; EC 2.7.1.36]
* mlycd (125888146): malonyl-CoA decarboxylase, mitochondrial [K01578; EC 4.1.1.9]
* hmgcl (125901289): hydroxymethylglutaryl-CoA lyase, mitochondrial [K01640; EC 4.1.3.4]
* hmgcll1 (125903918): 3-hydroxy-3-methylglutaryl-CoA lyase, cytoplasmic [K01640; EC 4.1.3.4]
* amacr (125878629): alpha-methylacyl-CoA racemase [K01796; EC 5.1.99.4]
* acsl5 (125881330): long-chain-fatty-acid---CoA ligase [K01897; EC 6.2.1.3]
* acsl1a (125885400): long-chain-fatty-acid---CoA ligase [K01897; EC 6.2.1.3]
* 125888251: long-chain-fatty-acid---CoA ligase [K01897; EC 6.2.1.3]
* acsl2 (125889802): long-chain-fatty-acid---CoA ligase [K01897; EC 6.2.1.3]
* acsl4a (125894075): long-chain-fatty-acid---CoA ligase [K01897; EC 6.2.1.3]
* 125894630: long-chain-fatty-acid---CoA ligase [K01897; EC 6.2.1.3]
* acsl6 (125898551): long-chain-fatty-acid---CoA ligase [K01897; EC 6.2.1.3]
* acsl3b (125902369): long-chain-fatty-acid---CoA ligase [K01897; EC 6.2.1.3]
* nudt13 (125880341): NAD+ diphosphatase [K03426; EC 3.6.1.22]
* nudt12 (125890789): NAD+ diphosphatase [K03426; EC 3.6.1.22]
* cat (125887057): catalase [K03781; EC 1.11.1.6]
* sod2 (125896581): superoxide dismutase [Mn], mitochondrial [K04564; EC 1.15.1.1]
* sod1 (125898999): superoxide dismutase, Cu-Zn family [K04565; EC 1.15.1.1]
* abcd1 (125892363): ATP-binding cassette, subfamily D (ALD), member 1 [K05675; EC 7.6.2.4]
* 125882843: ATP-binding cassette, subfamily D (ALD), member 2 [K05676; EC 7.6.2.4]
* abcd3a (125882100): ATP-binding cassette, subfamily D (ALD), member 3 [K05677; EC 7.6.2.4]
* abcd4 (125896702): ATP-binding cassette, subfamily D (ALD), member 4 [K05678; EC 7.6.2.8]
* crot (125892802): carnitine O-octanoyltransferase [K05940; EC 2.3.1.137]
* pex2 (125882172): peroxin-2 [K06664; EC 2.3.2.27, 2.3.2.36]
* acaa1 (125886370): 3-ketoacyl-CoA thiolase, peroxisomal [K07513; EC 2.3.1.16]
* ehhadh (125899991): peroxisomal bifunctional enzyme [K07514; EC 4.2.1.17, 1.1.1.35, 5.3.3.8]
* pecr (125902656): peroxisomal trans-2-enoyl-CoA reductase [K07753; EC 1.3.1.38]
* ephx2 (125885178): soluble epoxide hydrolase / lipid-phosphate phosphatase [K08726; EC 3.3.2.10, 3.1.3.76]
* 125888111: very long-chain acyl-CoA synthetase-like [K08746; EC 6.2.1.-, 6.2.1.3]
* zgc:158482 (125904833): very long-chain acyl-CoA synthetase [K08746; EC 6.2.1.-, 6.2.1.3]
* scp2a (125902066): sterol carrier protein 2 [K08764; EC 2.3.1.176]
* 125883657: dehydrogenase/reductase SDR family member 4 [K11147; EC 1.1.-.-]
* dhrs4 (125883663): dehydrogenase/reductase SDR family member 4 [K11147; EC 1.1.-.-]
* prdx5 (125899037): peroxiredoxin 5 [K11187; EC 1.11.1.24]
* hao1 (125878847): hydroxyacid oxidase 1 [K11517; EC 1.1.3.15]
* hao2 (125900204): hydroxyacid oxidase 2 isoform X1 [K11517; EC 1.1.3.15]
* acot8 (125886861): acyl-CoA thioesterase 8 [K11992; EC 3.1.2.27]
* hacl1 (125893706): 2-hydroxyacyl-CoA lyase [K12261; EC 4.1.2.63]
* hsd17b4 (125890843): (3R)-3-hydroxyacyl-CoA dehydrogenase / 3a,7a,12a-trihydroxy-5b-cholest-24-enoyl-CoA hydratase / enoyl-CoA hydratase 2 [K12405; EC 1.1.1.-, 4.2.1.107, 4.2.1.119]
* ech1 (125888785): Delta3,5-Delta2,4-dienoyl-CoA isomerase [K12663; EC 5.3.3.21]
* decr2 (125881232): 2,4-dienoyl-CoA reductase [(3E)-enoyl-CoA-producing], peroxisomal [K13237; EC 1.3.1.124]
* eci2 (125882123): Delta3-Delta2-enoyl-CoA isomerase [K13239; EC 5.3.3.8]
* pmvk (125893953): phosphomevalonate kinase [K13273; EC 2.7.4.2]
* prdx2 (125886430): peroxiredoxin 1 [K13279; EC 1.11.1.24]
* prdx1 (125902077): peroxiredoxin 1 [K13279; EC 1.11.1.24]
* 125893164: glutathione S-transferase kappa 1 [K13299; EC 2.5.1.18]
* pex3 (125897259): peroxin-3 [K13336]
* pex19 (125902407): peroxin-19 [K13337]
* pex1 (125904408): peroxin-1 [K13338; EC 3.6.4.-]
* pex6 (125886138): peroxin-6 [K13339; EC 3.6.4.-]
* pex26 (125882677): peroxin-26 [K13340]
* pex7 (125897107): peroxin-7 [K13341]
* pex5 (125893112): peroxin-5 [K13342]
* pex5la (125896318): peroxin-5 [K13342]
* pex5lb (125902729): peroxin-5 [K13342]
* pex14 (125891938): peroxin-14 [K13343]
* pex13 (125904072): peroxin-13 [K13344]
* pex12 (125879302): peroxin-12 [K13345]
* pex10 (125892028): peroxin-10 [K13346; EC 2.3.2.27]
* pxmp2 (125889949): peroxisomal membrane protein 2 [K13347]
* mpv17l (125879552): Mpv17-like protein [K13349]
* 125886201: Mpv17-like protein [K13349]
* si:ch211-120k19.1 (125893332): Mpv17-like protein [K13349]
* pxmp4 (125896669): peroxisomal membrane protein 4 [K13350]
* pex11a (125887040): peroxin-11A [K13351]
* pex11b (125904784): peroxin-11B [K13352]
* pex11g (125896027): peroxin-11C [K13353]
* slc25a17 (125878782): solute carrier family 25 (peroxisomal adenine nucleotide transporter), member 17 [K13354]
* slc25a17l (125879178): solute carrier family 25 (peroxisomal adenine nucleotide transporter), member 17 [K13354]
* nudt19 (125880196): acyl-coenzyme A diphosphatase NUDT19, mitochondrial [K13355; EC 3.6.1.77]
* si:dkey-97m3.1 (125882668): alcohol-forming fatty acyl-CoA reductase [K13356; EC 1.2.1.84]
* far1 (125887544): alcohol-forming fatty acyl-CoA reductase [K13356; EC 1.2.1.84]
* nudt7 (125887471): peroxisomal coenzyme A diphosphatase NUDT7 [K17879; EC 3.6.1.77]

Name of this pathway: Peroxisome - Epinephelus fuscoguttatus (brown-marbled grouper)
KEGG pathway efo04146
Class: Cellular Processes > Transport and catabolism
